Organism: Thermoanaerobacter thermohydrosulfuricus WC1. Proteins placed by automatic annotation (unreviewed entries).

Sub-pathway: XMP from IMP
Step 1 of 1: IMP dehydrogenase (EC 1.1.1.205). Genes: guaB (TthWC1_2168, M8DP67)
  IMP + NAD(+) + H2O = XMP + NADH + H(+) [RHEA:11708]

Pathway: XMP biosynthesis via de novo pathway (purine metabolism) in Thermoanaerobacter thermohydrosulfuricus WC1.
